Organism: Brassica napus
Source: MapMan bin assignment (PLAZA 5.0)

Genes assigned to this bin (2):
- C05p62270
- A05p42590

MapMan bin: Vesicle trafficking > ER export trafficking > vesicle tethering > TRAPP-I tethering complex > component TRAPPC6/TRS33
Identifier: 22.1.3.1.6
Parent bin: Vesicle trafficking > ER export trafficking > vesicle tethering > TRAPP-I tethering complex
